Inactivation of APC/C via direct inhibition of the APC/C complex

Organism: Gallus gallus
Source: Reactome R-GGA-141430

Inferred computationally, by protein orthology, from the curated human pathway; names of forms and residue numbers follow that pathway's proteins.

References, PMID: 9637688, 14593737, 11535616

Parent pathway: Inhibition of the proteolytic activity of APC/C required for the onset of anaphase by mitotic spindle checkpoint components

Steps in order:

Reaction 1: Formation of the MCC complex
Inputs: CDC20 (RCJMB04_30l16) + MAD2L1 + BUB1B + BUB3
Outputs: Mitotic checkpoint complex
Compartment: cytosol
Where:
  Mitotic checkpoint complex = complex of CDC20 (RCJMB04_30l16), MAD2L1, BUB1B, BUB3
References, PMID: 11535616
Follows, from another pathway: Release of activated MAD2 from kinetochores (in Amplification of signal from unattached kinetochores via a MAD2 inhibitory signal)
Next: step 2

Reaction 2: Binding of the MCC complex to the APC/C complex
Inputs: phosphorylated anaphase promoting complex (APC/C) + Mitotic checkpoint complex
Outputs: MCC:APC/C complex
Compartment: cytosol
Where:
  phosphorylated anaphase promoting complex (APC/C) = complex of Ghost homologue of UBE2C, CDC27, ANAPC2, UBE2D1, CDC16, ANAPC1, ANAPC5, Ghost homologue of ANAPC11, UBE2E1, ANAPC4, ANAPC16, ANAPC7, CDC26, CDC23, Ghost homologue of ANAPC15, Ghost homologue of UBE2S, ANAPC10
  MCC:APC/C complex = complex of phosphorylated anaphase promoting complex (APC/C), Mitotic checkpoint complex
References, PMID: 11535616
Leads on, in another pathway, to: Association of Cyclin A with the APC/C (in Cdc20:Phospho-APC/C mediated degradation of Cyclin A); Ubiquitination of Cyclin A by APC/C:Cdc20 complex (in Cdc20:Phospho-APC/C mediated degradation of Cyclin A); Association of Nek2A with MCC:APC/C (in APC-Cdc20 mediated degradation of Nek2A); Activation of APC/C:Cdc20 by dissociation of Cdc20:phospho-APC/C from Cdc20:phospho-APC/C:Mad2:Bub3:BubR1 (in APC/C:Cdc20 mediated degradation of mitotic proteins)

Genes (17): ANAPC1, ANAPC10, ANAPC16, ANAPC2, ANAPC4, ANAPC5, ANAPC7, BUB1B, BUB3, CDC16, CDC23, CDC26, CDC27, MAD2L1, RCJMB04_30l16, UBE2D1, UBE2E1